Pathway: Carotenoid biosynthesis - Actinopolyspora erythraea
KEGG pathway aey00906
Organism: Actinopolyspora erythraea (Prokaryotes > Bacteria > Actinomycetota > Actinopolyspora)
Derived from the reference map by orthology, which does not show that the pathway is active here.
Only part of this genome's gene assignments is listed here.
Class: Metabolism > Metabolism of terpenoids and polyketides

[Zeaxanthin biosynthesis, lycopene => beta-carotene => zeaxanthin (module M01045, partly present)]
1. Lycopene <=> gamma-Carotene (R05341, EC 5.5.1.19). Catalysed by lycopene beta-cyclase: CDG81_14370.
2. gamma-Carotene <=> beta-Carotene (R03824, EC 5.5.1.19). Catalysed by lycopene beta-cyclase: CDG81_14370.
3. beta-Carotene => beta-Cryptoxanthin. Reaction R07558.
4. beta-Cryptoxanthin => Zeaxanthin. Reaction R07559.

[Further reactions]
delta-Carotene <=> alpha-Carotene (R06962, EC 5.5.1.19). Catalysed by lycopene beta-cyclase: CDG81_14370.
all-trans-Neurosporene <=> beta-Zeacarotene (R04801, EC 5.5.1.19). Catalysed by lycopene beta-cyclase: CDG81_14370.
beta-Zeacarotene <=> 7,8-Dihydro-beta-carotene (R07856, EC 5.5.1.19). Catalysed by lycopene beta-cyclase: CDG81_14370.
